Amino acid metabolism > biosynthesis > aspartate family > aspartate-derived amino acids > methionine > salvage pathway
Panicum hallii, MapMan bin assignment (PLAZA 5.0)

Identifier: 4.1.2.2.6.4
Parent bin: Amino acid metabolism > biosynthesis > aspartate family > aspartate-derived amino acids > methionine
Child terms with annotated genes: Amino acid metabolism > biosynthesis > aspartate family > aspartate-derived amino acids > methionine > salvage pathway > methylthioadenosine nucleosidase (MTN) (1); Amino acid metabolism > biosynthesis > aspartate family > aspartate-derived amino acids > methionine > salvage pathway > methylthioribose kinase (MTK) (1); Amino acid metabolism > biosynthesis > aspartate family > aspartate-derived amino acids > methionine > salvage pathway > methylthioribose-1-phosphate isomerase (MTI) (1); Amino acid metabolism > biosynthesis > aspartate family > aspartate-derived amino acids > methionine > salvage pathway > trifunctional methylthioribulose-1-phosphate dehydratase/enolase/phosphatase (DEP) (3); Amino acid metabolism > biosynthesis > aspartate family > aspartate-derived amino acids > methionine > salvage pathway > acireductone dioxygenase (ARD) (4)

Amino acid metabolism > biosynthesis > aspartate family > aspartate-derived amino acids > methionine > salvage pathway > methylthioadenosine nucleosidase (MTN) (1):
Pahal.4G353200

Amino acid metabolism > biosynthesis > aspartate family > aspartate-derived amino acids > methionine > salvage pathway > methylthioribose kinase (MTK) (1):
- Pahal.7G331800

Amino acid metabolism > biosynthesis > aspartate family > aspartate-derived amino acids > methionine > salvage pathway > methylthioribose-1-phosphate isomerase (MTI) (1):
Pahal.8G121000

Amino acid metabolism > biosynthesis > aspartate family > aspartate-derived amino acids > methionine > salvage pathway > trifunctional methylthioribulose-1-phosphate dehydratase/enolase/phosphatase (DEP) (3):
Pahal.5G437400, Pahal.8G144400, Pahal.8G148400

Amino acid metabolism > biosynthesis > aspartate family > aspartate-derived amino acids > methionine > salvage pathway > acireductone dioxygenase (ARD) (4):
Pahal.7G103700, Pahal.9G244300, Pahal.9G244400, Pahal.9G596000
